Pathway: Polycyclic aromatic hydrocarbon degradation - Cnuibacter physcomitrellae
KEGG pathway cphy00624
Organism: Cnuibacter physcomitrellae (Prokaryotes > Bacteria > Actinomycetota > Cnuibacter)
Genes are placed on KEGG's reference pathway by orthology. The organism may not use every step.
Class: Metabolism > Xenobiotics biodegradation and metabolism

## Reactions
- 3,4-Dihydroxybenzoate => 3-Carboxy-cis,cis-muconate. 3,4-Dihydroxybenzoate + Oxygen <=> 3-Carboxy-cis,cis-muconate (R01631, EC 1.13.11.3). Catalysed by protocatechuate 3,4-dioxygenase, alpha subunit: B5808_03015; protocatechuate 3,4-dioxygenase, beta subunit: B5808_03010.

## Other genes on the map
- B5808_15020: extradiol ring-cleavage dioxygenase
